Organism: Pelecanoides urinatrix. Proteins placed by automatic annotation (unreviewed entries).

Member: ribonucleoside-diphosphate reductase (EC 1.17.4.1). Genes: Rrm1_1 (PELURI_R11366, A0A7L3CMZ6)
  a 2'-deoxyribonucleoside 5'-diphosphate + [thioredoxin]-disulfide + H2O = a ribonucleoside 5'-diphosphate + [thioredoxin]-dithiol [RHEA:23252]

Pathway: DNA replication (genetic information processing) in Pelecanoides urinatrix.
